Skic2
Organism: Rattus norvegicus (translated from human by orthology)
Identifier: A0A0G2QC02

Regulation collected from pathway and interaction resources:
Binding partners, no direction known: A0A8I6A9D5 [HPRD, SPIKE; PMID 15231747, 17145710]; Exosc4 [HPRD, SPIKE; PMID 15231747, 16189514]; Snrpb [HPRD, SPIKE; PMID 15231747, 17145710]; Wdr1 [HPRD, SPIKE; PMID 15231747, 16189514]